A KEGG organism pathway
Organism: Beta proteobacterium CB (Prokaryotes > Bacteria > Betaproteobacteria > unclassified Betaproteobacteria)
Derived from the reference map by orthology, which does not show that the pathway is active here.
Only part of this genome's gene assignments is listed here.

[Reaction sequence 1 (genes listed for only part of it)]
1) Chorismate <=> 4-Hydroxybenzoate. 4-Hydroxybenzoate + Pyruvate <=> Chorismate (R01302, EC 4.1.3.40). Catalysed by chorismate lyase: D521_0523.
2) 4-Hydroxybenzoate + all-trans-Polyprenyl diphosphate => 4-Hydroxy-3-polyprenylbenzoate. all-trans-Polyprenyl diphosphate + 4-Hydroxybenzoate <=> 4-Hydroxy-3-polyprenylbenzoate + Diphosphate (R05000, EC 2.5.1.39). Catalysed by 4-hydroxybenzoate polyprenyltransferase: D521_1768.
3) 4-Hydroxy-3-polyprenylbenzoate => 2-Polyprenylphenol. Reaction R04985.
4) 2-Polyprenylphenol => 2-Polyprenyl-6-hydroxyphenol. 2-Polyprenylphenol + NADPH + H+ + Oxygen <=> 2-Polyprenyl-6-hydroxyphenol + NADP+ + H2O (R08768, EC 1.14.13.240). Catalysed by 2-polyprenylphenol 6-hydroxylase: D521_0142.
5) 2-Polyprenyl-6-hydroxyphenol => 2-Polyprenyl-6-methoxyphenol. 2-Polyprenyl-6-hydroxyphenol + S-Adenosyl-L-methionine <=> 2-Polyprenyl-6-methoxyphenol + S-Adenosyl-L-homocysteine (R08769, EC 2.1.1.222). Catalysed by 2-polyprenyl-6-hydroxyphenyl methylase / 3-demethylubiquinone-9 3-methyltransferase: D521_1486.
6) 2-Polyprenyl-6-methoxyphenol => 2-Methoxy-6-all-trans-polyprenyl-1,4-benzoquinol. 2-Polyprenyl-6-methoxyphenol + Oxygen <=> 2-Methoxy-6-all-trans-polyprenyl-1,4-benzoquinol + H2O (R12658, EC 1.14.13.-). Catalysed by 2-octaprenyl-6-methoxyphenol hydroxylase: D521_1868.
7) 2-Methoxy-6-all-trans-polyprenyl-1,4-benzoquinol => 5-Methoxy-2-methyl-3-(all-trans-polyprenyl)benzene-1,4-diol. S-Adenosyl-L-methionine + 2-Methoxy-6-all-trans-polyprenyl-1,4-benzoquinol <=> S-Adenosyl-L-homocysteine + 5-Methoxy-2-methyl-3-(all-trans-polyprenyl)benzene-1,4-diol (R09737, EC 2.1.1.201). Catalysed by demethylmenaquinone methyltransferase / 2-methoxy-6-polyprenyl-1,4-benzoquinol methylase: D521_1892.
8) 5-Methoxy-2-methyl-3-(all-trans-polyprenyl)benzene-1,4-diol => 3-Demethylubiquinol. 5-Methoxy-2-methyl-3-(all-trans-polyprenyl)benzene-1,4-diol + Reduced acceptor + Oxygen <=> 3-Demethylubiquinol + Acceptor + H2O (R12067, EC 1.14.99.60). Catalysed by 3-demethoxyubiquinol 3-hydroxylase: D521_0160.
9) 3-Demethylubiquinol => Ubiquinol. S-Adenosyl-L-methionine + 3-Demethylubiquinol <=> S-Adenosyl-L-homocysteine + Ubiquinol (R12657, EC 2.1.1.64). Catalysed by 2-polyprenyl-6-hydroxyphenyl methylase / 3-demethylubiquinone-9 3-methyltransferase: D521_1486.

[Further reactions]
- Demethylmenaquinol => Menaquinol. Demethylmenaquinol + S-Adenosyl-L-methionine <=> Menaquinol + S-Adenosyl-L-homocysteine (R09736, EC 2.1.1.163). Catalysed by demethylmenaquinone methyltransferase / 2-methoxy-6-polyprenyl-1,4-benzoquinol methylase: D521_1892.
- Links 2-Polyprenyl-3-methyl-6-methoxy-1,4-benzoquinone and 2-Polyprenyl-3-methyl-5-hydroxy-6-methoxy-1,4-benzoquinone. 2-Polyprenyl-3-methyl-6-methoxy-1,4-benzoquinone + Reduced acceptor + Oxygen <=> 2-Polyprenyl-3-methyl-5-hydroxy-6-methoxy-1,4-benzoquinone + Acceptor + H2O (R08775, EC 1.14.13.-). Catalysed by 3-demethoxyubiquinol 3-hydroxylase: D521_0160.
- 2-Polyprenyl-6-methoxyphenol + Oxygen <=> 2-Polyprenyl-6-methoxy-1,4-benzoquinone + H2O (R08773, EC 1.14.13.-). Catalysed by 2-octaprenyl-6-methoxyphenol hydroxylase: D521_1868.
- 2-Polyprenyl-6-methoxy-1,4-benzoquinone + S-Adenosyl-L-methionine <=> 2-Polyprenyl-3-methyl-6-methoxy-1,4-benzoquinone + S-Adenosyl-L-homocysteine (R08774). Catalysed by demethylmenaquinone methyltransferase / 2-methoxy-6-polyprenyl-1,4-benzoquinol methylase: D521_1892.

The pathway described above: Ubiquinone and other terpenoid-quinone biosynthesis - Beta proteobacterium CB
KEGG pathway bprc00130
Class: Metabolism > Metabolism of cofactors and vitamins
